A KEGG organism pathway
Organism: Kitasatospora sp. MMS16-BH015 (Prokaryotes > Bacteria > Actinomycetota > Kitasatospora)
Projected from a reference pathway through KEGG orthologs, so not all of it need apply to this organism.
Only part of this genome's gene assignments is listed here.

Reaction sequence 1 (genes listed for only part of it):
1. Sulfur-carrier protein => Adenylyl-[sulfur-carrier protein]. Reaction R07459.
2. Adenylyl-[sulfur-carrier protein] => Thiocarboxy-[sulfur-carrier protein]. Reaction R07461.
3. New starting compound: Glycine => Iminoglycine. Glycine + Oxygen <=> Iminoglycine + Hydrogen peroxide (R07463, EC 1.4.3.19). Catalysed by glycine oxidase: CFP65_1896.
4. 1-Deoxy-D-xylulose 5-phosphate + Iminoglycine + Thiocarboxy-[sulfur-carrier protein] => 2-[(2R,5Z)-2-Carboxy-4-methylthiazol-5(2H)-ylidene]ethyl phosphate. 1-Deoxy-D-xylulose 5-phosphate + Iminoglycine + Thiocarboxy-[sulfur-carrier protein] <=> 2-[(2R,5Z)-2-Carboxy-4-methylthiazol-5(2H)-ylidene]ethyl phosphate + Sulfur-carrier protein + 2 H2O (R10247, EC 2.8.1.10). Catalysed by thiazole synthase: CFP65_1898.
5. 2-[(2R,5Z)-2-Carboxy-4-methylthiazol-5(2H)-ylidene]ethyl phosphate => 2-(2-Carboxy-4-methylthiazol-5-yl)ethyl phosphate. Reaction R09977.
6. New starting compound: Aminoimidazole ribotide => 4-Amino-2-methyl-5-(phosphooxymethyl)pyrimidine. Aminoimidazole ribotide + S-Adenosyl-L-methionine <=> 4-Amino-2-methyl-5-(phosphooxymethyl)pyrimidine + 5'-Deoxyadenosine + L-Methionine + Formate + CO (R03472, EC 4.1.99.17). Catalysed by phosphomethylpyrimidine synthase: CFP65_3866.
7. 4-Amino-2-methyl-5-(phosphooxymethyl)pyrimidine => 4-Amino-5-hydroxymethyl-2-methylpyrimidine diphosphate. ATP + 4-Amino-2-methyl-5-(phosphooxymethyl)pyrimidine <=> ADP + 4-Amino-5-hydroxymethyl-2-methylpyrimidine diphosphate (R04509, EC 2.7.4.7). Catalysed by hydroxymethylpyrimidine/phosphomethylpyrimidine kinase: CFP65_5123.
8. 4-Amino-5-hydroxymethyl-2-methylpyrimidine diphosphate + 2-(2-Carboxy-4-methylthiazol-5-yl)ethyl phosphate => Thiamin monophosphate. 4-Amino-5-hydroxymethyl-2-methylpyrimidine diphosphate + 2-(2-Carboxy-4-methylthiazol-5-yl)ethyl phosphate <=> Thiamin monophosphate + Diphosphate + CO2 (R10712, EC 2.5.1.3). Catalysed by thiamine-phosphate pyrophosphorylase: CFP65_1893.
9. Thiamin monophosphate => Thiamin diphosphate. ATP + Thiamin monophosphate <=> ADP + Thiamin diphosphate (R00617, EC 2.7.4.16). Catalysed by thiamine-monophosphate kinase: CFP65_5121.

Reaction sequence 2 (genes listed for only part of it):
1. 5-(2-Hydroxyethyl)-4-methylthiazole => 4-Methyl-5-(2-phosphooxyethyl)thiazole. Reaction R04448.
2. New starting compound: 4-Amino-5-hydroxymethyl-2-methylpyrimidine => 4-Amino-2-methyl-5-(phosphooxymethyl)pyrimidine. ATP + 4-Amino-5-hydroxymethyl-2-methylpyrimidine <=> ADP + 4-Amino-2-methyl-5-(phosphooxymethyl)pyrimidine (R03471, EC 2.7.1.49). Catalysed by hydroxymethylpyrimidine/phosphomethylpyrimidine kinase: CFP65_5123.
3. 4-Amino-2-methyl-5-(phosphooxymethyl)pyrimidine => 4-Amino-5-hydroxymethyl-2-methylpyrimidine diphosphate. Reaction R04509 (CFP65_5123), as in step 7 of reaction sequence 1.
4. 4-Amino-5-hydroxymethyl-2-methylpyrimidine diphosphate + 4-Methyl-5-(2-phosphooxyethyl)thiazole => Thiamin monophosphate. 4-Amino-5-hydroxymethyl-2-methylpyrimidine diphosphate + 4-Methyl-5-(2-phosphooxyethyl)thiazole <=> Diphosphate + Thiamin monophosphate (R03223, EC 2.5.1.3). Catalysed by thiamine-phosphate pyrophosphorylase: CFP65_1893.

Further reactions:
Thiamin monophosphate => Thiamine. Thiamin monophosphate + H2O <=> Thiamine + Orthophosphate (R02135, EC 3.1.3.100). Catalysed by ribosome biogenesis GTPase / thiamine phosphate phosphatase: CFP65_1647, CFP65_4876.
Thiamin diphosphate => Thiamin monophosphate. Thiamin diphosphate + H2O <=> Thiamin monophosphate + Orthophosphate (R00615, EC 3.6.1.-). Catalysed by ribosome biogenesis GTPase / thiamine phosphate phosphatase: CFP65_1647, CFP65_4876.
Thiamin diphosphate => Thiamin triphosphate. Thiamin diphosphate + ADP <=> Thiamin triphosphate + AMP (R11319, EC 2.7.4.3). Catalysed by adenylate kinase: CFP65_2939.
Thiamine => 4-Amino-5-hydroxymethyl-2-methylpyrimidine + 5-(2-Hydroxyethyl)-4-methylthiazole. Thiamine + H2O <=> 4-Amino-5-hydroxymethyl-2-methylpyrimidine + 5-(2-Hydroxyethyl)-4-methylthiazole + H+ (R02133, EC 3.5.99.2). Catalysed by thiaminase (transcriptional activator TenA): CFP65_3861, CFP65_4172, CFP65_4180.
4-Amino-5-aminomethyl-2-methylpyrimidine => 4-Amino-5-hydroxymethyl-2-methylpyrimidine. 4-Amino-5-aminomethyl-2-methylpyrimidine + H2O <=> 4-Amino-5-hydroxymethyl-2-methylpyrimidine + Ammonia (R09993, EC 3.5.99.2). Catalysed by thiaminase (transcriptional activator TenA): CFP65_3861, CFP65_4172, CFP65_4180.
D-Glyceraldehyde 3-phosphate + Pyruvate => 1-Deoxy-D-xylulose 5-phosphate. Pyruvate + D-Glyceraldehyde 3-phosphate <=> 1-Deoxy-D-xylulose 5-phosphate + CO2 (R05636, EC 2.2.1.7). Catalysed by 1-deoxy-D-xylulose-5-phosphate synthase: CFP65_0692, CFP65_5374, CFP65_6587, CFP65_6976.
[Enzyme]-cysteine + L-Cysteine => [Enzyme]-S-sulfanylcysteine. [Enzyme]-cysteine + L-Cysteine <=> [Enzyme]-S-sulfanylcysteine + L-Alanine (R07460, EC 2.8.1.7). Catalysed by cysteine desulfurase: CFP65_1945, CFP65_5065.

This pathway is Thiamine metabolism - Kitasatospora sp. MMS16-BH015.
KEGG pathway kit00730
Class: Metabolism > Metabolism of cofactors and vitamins
